Isopentenyl diphosphate biosynthesis via DXP pathway in Oceaniradius stylonematis

Class: Isoprenoid biosynthesis. Proteins placed by automatic annotation (unreviewed entries).

Sub-pathway: isopentenyl diphosphate from 1-deoxy-D-xylulose 5-phosphate
Step 2 of 6: 2-C-methyl-D-erythritol 4-phosphate cytidylyltransferase (EC 2.7.7.60). Genes: ispD (DEM25_017140, A0A3A8AIH2)
  2-C-methyl-D-erythritol 4-phosphate + CTP + H(+) = 4-CDP-2-C-methyl-D-erythritol + diphosphate [RHEA:13429]
Step 3 of 6: 4-(cytidine 5'-diphospho)-2-C-methyl-D-erythritol kinase (EC 2.7.1.148). Genes: ispE (DEM25_009375, A0A3A8ACX5)
  4-CDP-2-C-methyl-D-erythritol + ATP = 4-CDP-2-C-methyl-D-erythritol 2-phosphate + ADP + H(+) [RHEA:18437]
Step 5 of 6: (E)-4-hydroxy-3-methylbut-2-enyl-diphosphate synthase (flavodoxin) (EC 1.17.7.3). Genes: ispG (DEM25_005680, A0A3A8AQK5)
  (2E)-4-hydroxy-3-methylbut-2-enyl diphosphate + oxidized [flavodoxin] + H2O + 2 H(+) = 2-C-methyl-D-erythritol 2,4-cyclic diphosphate + reduced [flavodoxin] [RHEA:43604]
Step 6 of 6: 4-hydroxy-3-methylbut-2-enyl diphosphate reductase (EC 1.17.7.4). Genes: ispH (DEM25_009090, A0A3A8ABU6)
  dimethylallyl diphosphate + 2 oxidized [2Fe-2S]-[ferredoxin] + H2O = (2E)-4-hydroxy-3-methylbut-2-enyl diphosphate + 2 reduced [2Fe-2S]-[ferredoxin] + 2 H(+) [RHEA:24825]
  isopentenyl diphosphate + 2 oxidized [2Fe-2S]-[ferredoxin] + H2O = (2E)-4-hydroxy-3-methylbut-2-enyl diphosphate + 2 reduced [2Fe-2S]-[ferredoxin] + 2 H(+) [RHEA:24488]
